Organism: Pseudomonas mangiferae. Proteins placed by automatic annotation (unreviewed entries).

Member: molybdopterin synthase (EC 2.8.1.12). Genes: moaE (FM069_07445, A0A553H1D9)
  2 [molybdopterin-synthase sulfur-carrier protein]-C-terminal-Gly-aminoethanethioate + cyclic pyranopterin phosphate + H2O = molybdopterin + 2 [molybdopterin-synthase sulfur-carrier protein]-C-terminal Gly-Gly + 2 H(+) [RHEA:26333]
Member: molybdopterin molybdotransferase (EC 2.10.1.1). Genes: FM069_09960 (A0A553GZA5)
  adenylyl-molybdopterin + molybdate = Mo-molybdopterin + AMP + H(+) [RHEA:35047]
Member: cyclic pyranopterin monophosphate synthase (EC 4.6.1.17). Genes: moaC (FM069_07435, A0A553H1C5)
  (8S)-3',8-cyclo-7,8-dihydroguanosine 5'-triphosphate = cyclic pyranopterin phosphate + diphosphate [RHEA:49580]
Other members. Genes: moaB (FM069_09955, A0A553GZC0)

Pathway: molybdopterin biosynthesis (cofactor biosynthesis) in Pseudomonas mangiferae.
